Methylobacterium sp. XJLM
=========================

Carbohydrate-active enzymes of this genome, by CAZy family (locus or protein name [GenBank protein]).
Taxonomy ID: 1826873
Lineage: cellular organisms; Bacteria; Pseudomonadati; Pseudomonadota; Alphaproteobacteria; Hyphomicrobiales; Methylobacteriaceae; Methylobacterium
Glycoside Hydrolases (GH) in 45 proteins; GlycosylTransferases (GT) in 87 proteins; Carbohydrate Esterases (CE) in 2 proteins; Carbohydrate-Binding Modules (CBM) in 8 proteins

GH2 (1): A3862_01315 [AWV14306.1]
GH3 (1): A3862_17940 [AWV17153.1]
GH5 (1): A3862_03905 [AWV14747.1]
GH10 (1): A3862_11905 [AWV16121.1]
GH13 (4): A3862_22880 [AWV18003.1]; A3862_09095 [AWV15650.1]; A3862_22895 [AWV18005.1]; A3862_00765 [AWV14210.1]
GH13+GH13 (1): A3862_22875 [AWV18002.1]
GH15 (2): A3862_18435 [AWV17237.1]; A3862_19260 [AWV17370.1]
GH16 (1): A3862_08380 [AWV15529.1]
GH19 (2): A3862_27485 [AWV18825.1]; A3862_29090 (fragment) [AWV19101.1]
GH23 (8): A3862_26495 [AWV18639.1]; A3862_01080 [AWV14260.1]; A3862_12035 [AWV16144.1]; A3862_00590 [AWV14179.1]; A3862_13465 [AWV19466.1]; A3862_02660 [AWV14523.1]; A3862_21485 [AWV17760.1]; A3862_08235 [AWV15506.1]
GH24 (1): A3862_04235 [AWV19273.1]
GH25 (1): A3862_03090 [AWV14603.1]
GH65 (1): A3862_10845 [AWV15942.1]
GH74 (1): A3862_15110 [AWV19508.1]
GH77+GH13 (1): A3862_22870 [AWV18001.1]
GH102 (1): A3862_12920 [AWV19451.1]
GH103 (4): A3862_02060 [AWV14429.1]; A3862_14660 [AWV19497.1]; A3862_25780 [AWV18508.1]; A3862_00255 [AWV14118.1]
GH176 (1): A3862_16115 [AWV16838.1]
GH186 (3): A3862_18630 [AWV17270.1]; A3862_11930 [AWV16125.1]; A3862_16895 [AWV16972.1]
GHnc (4): A3862_14520 [AWV16565.1]; A3862_22030 [AWV19656.1]; A3862_22505 [AWV17941.1]; A3862_12575 [AWV16237.1]
GT1 (4): A3862_12065 [AWV16150.1]; A3862_17665 [AWV17102.1]; A3862_17655 [AWV17100.1]; A3862_20770 [AWV17633.1]
GT2 (27): A3862_16890 [AWV19540.1]; A3862_15105 [AWV16665.1]; A3862_08490 [AWV15551.1]; A3862_08385 [AWV15530.1]; A3862_24705 [AWV18320.1]; A3862_03295 [AWV14637.1]; A3862_11005 [AWV19409.1]; A3862_24500 [AWV18284.1]; A3862_19990 [AWV17499.1]; A3862_03265 [AWV14633.1]; A3862_05975 [AWV15119.1]; A3862_28435 [AWV18992.1]; A3862_08460 [AWV15545.1]; A3862_28055 [AWV18924.1]; A3862_11935 [AWV16126.1]; A3862_22985 [AWV18020.1]; A3862_08475 [AWV15548.1]; A3862_08355 [AWV15524.1]; A3862_14000 [AWV16478.1]; A3862_13305 [AWV16361.1]; A3862_05610 [AWV15056.1]; A3862_22730 [AWV19672.1]; A3862_16940 [AWV19543.1]; A3862_08350 [AWV15523.1]; A3862_22980 [AWV18019.1]; A3862_24745 [AWV18327.1]; A3862_13995 [AWV19481.1]
GT2+GT2 (2): A3862_22220 [AWV19660.1]; A3862_24755 [AWV18329.1]
GT4 (30): A3862_18200 [AWV17197.1]; A3862_26760 [AWV18688.1]; A3862_05605 [AWV15055.1]; A3862_03910 [AWV14748.1]; A3862_01365 [AWV14313.1]; A3862_03915 (fragment) [AWV19269.1]; A3862_28895 [AWV19069.1]; A3862_16110 [AWV16837.1]; A3862_18605 [AWV17267.1]; A3862_16070 [AWV19523.1]; A3862_13125 [AWV16330.1]; A3862_01370 [AWV19211.1]; A3862_17660 [AWV17101.1]; A3862_28925 [AWV19075.1]; A3862_28900 [AWV19070.1]; A3862_28905 [AWV19071.1]; A3862_01345 [AWV14310.1]; A3862_03305 [AWV14639.1]; A3862_09585 [AWV15728.1]; A3862_15360 [AWV16710.1]; A3862_01355 [AWV19210.1]; A3862_03725 [AWV14713.1]; A3862_20395 [AWV17569.1]; A3862_03720 [AWV14712.1]; A3862_03275 [AWV19257.1]; A3862_09580 [AWV19369.1]; A3862_16560 [AWV19532.1]; A3862_13500 [AWV16395.1]; A3862_01360 [AWV14312.1]; A3862_24700 [AWV18319.1]
GT5 (1): A3862_22890 [AWV19678.1]
GT8 (1): A3862_08470 [AWV15547.1]
GT19 (1): A3862_14285 [AWV16525.1]
GT20 (1): A3862_23455 [AWV18096.1]
GT21 (2): A3862_12140 [AWV16163.1]; A3862_25705 [AWV18496.1]
GT25 (1): A3862_14915 [AWV19504.1]
GT26 (2): A3862_03735 [AWV14715.1]; A3862_15100 (fragment) [AWV16664.1]
GT28 (1): A3862_19005 [AWV17325.1]
GT30 (1): A3862_26120 [AWV18571.1]
GT35 (1): A3862_22900 [AWV19679.1]
GT51 (6): A3862_26175 [AWV18581.1]; A3862_27875 [AWV19754.1]; A3862_26015 [AWV18551.1]; A3862_13445 [AWV16385.1]; A3862_00770 [AWV14211.1]; A3862_15990 [AWV16817.1]
GT75 (1): A3862_24665 [AWV18314.1]
GT119 (1): A3862_19000 [AWV17324.1]
GTnc (4): A3862_13105 (fragment) [AWV19457.1]; A3862_20410 [AWV17572.1]; A3862_13300 [AWV16360.1]; A3862_28890 [AWV19068.1]
CE11 (2): A3862_19045 [AWV17333.1]; A3862_17420 [AWV17062.1]
CBM47 (1): A3862_24770 [AWV18332.1]
CBM48+GH13 (4): A3862_22885 [AWV18004.1]; A3862_24830 [AWV18343.1]; A3862_22865 [AWV19677.1]; A3862_23450 [AWV18095.1]
CBM50 (3): A3862_20455 [AWV17580.1]; A3862_21290 [AWV17724.1]; A3862_19440 [AWV17403.1]